Adenosylcobalamin biosynthesis in Nocardioides scoriae

Class: Cofactor biosynthesis. Proteins placed by automatic annotation (unreviewed entries).

Sub-pathway: cob(II)yrinate a,c-diamide from precorrin-2 (aerobic route)
Step 9 of 10: hydrogenobyrinic acid a,c-diamide synthase (glutamine-hydrolyzing) (EC 6.3.5.9). Genes: cobB (SAMN04488570_1017, A0A1H1P1G1)
  hydrogenobyrinate + 2 L-glutamine + 2 ATP + 2 H2O = hydrogenobyrinate a,c-diamide + 2 L-glutamate + 2 ADP + 2 phosphate + 2 H(+) [RHEA:12544]

Sub-pathway: adenosylcobalamin from cob(II)yrinate a,c-diamide
Step 2 of 7: corrinoid adenosyltransferase (EC 2.5.1.17). Genes: SAMN04488570_3660 (A0A1H1XZI5)
  2 cob(II)yrinate a,c diamide + reduced [electron-transfer flavoprotein] + 2 ATP = 2 adenosylcob(III)yrinate a,c-diamide + 2 triphosphate + oxidized [electron-transfer flavoprotein] + 3 H(+) [RHEA:11528]
  2 cob(II)alamin + reduced [electron-transfer flavoprotein] + 2 ATP = 2 adenosylcob(III)alamin + 2 triphosphate + oxidized [electron-transfer flavoprotein] + 3 H(+) [RHEA:28671]
Step 5 of 7: adenosylcobinamide-phosphate guanylyltransferase (EC 2.7.7.62); adenosylcobinamide kinase (EC 2.7.1.156). Genes: SAMN04488570_1039 (A0A1H1P3J2)
  adenosylcob(III)inamide phosphate + GTP + H(+) = adenosylcob(III)inamide-GDP + diphosphate [RHEA:22712]
  adenosylcob(III)inamide + GTP = adenosylcob(III)inamide phosphate + GDP + H(+) [RHEA:15765]
  adenosylcob(III)inamide + ATP = adenosylcob(III)inamide phosphate + ADP + H(+) [RHEA:15769]
Step 7 of 7: adenosylcobinamide-GDP ribazoletransferase (EC 2.7.8.26). Genes: cobS (SAMN04488570_1020, A0A1H1P1C3)
  alpha-ribazole + adenosylcob(III)inamide-GDP = adenosylcob(III)alamin + GMP + H(+) [RHEA:16049]
  alpha-ribazole 5'-phosphate + adenosylcob(III)inamide-GDP = adenosylcob(III)alamin 5'-phosphate + GMP + H(+) [RHEA:23560]

Not placed at a step:
Other members. Genes: SAMN04488570_1011 (A0A1H1P046), SAMN04488570_1012 (A0A1H1P081), SAMN04488570_1013 (A0A1H1P0E6), SAMN04488570_1014 (A0A1H1P0H7), cobD (SAMN04488570_1021, A0A1H1P1E7), cobQ (SAMN04488570_1041, A0A1H1P3T0), SAMN04488570_1040 (A0A1H1P5K0)
